Type II secretion/Type IV pili in Mycoavidus cysteinexigens B1EB

Genome GCF_003966915.1 (Betaproteobacteria); 15 of 27 orthologous groups present.

- FimT, Type IV pilus assembly protein FimT or FimU (COG4970): MCB1EB_RS02855 (WP_045363102.1, 197 aa)
- GspD, Type II/type III secretion systems/type IV pilus secretin GspD/PulD/PilQ/YscC/InvG/EscC/HrcC,GspD/ SctC family (COG1450): MCB1EB_RS00275 (WP_045363854.1, 752 aa), MCB1EB_RS00925 (WP_232034130.1, 521 aa), MCB1EB_RS03150 (WP_045363046.1, 501 aa), MCB1EB_RS03990 (WP_026920842.1, 586 aa), MCB1EB_RS06965 (WP_045361826.1, 580 aa)
- GspE, Type II secretion system/type IV pilus assembly ATPase GspE/PulE/PilB (COG2804): MCB1EB_RS00280 (WP_052393886.1, 494 aa), MCB1EB_RS01105 (WP_081953521.1, 452 aa), MCB1EB_RS06980 (WP_052393574.1, 638 aa)
- GspF, Type II secretion system/type IV pilus membrane platform protein GspF/PulF/PilC (COG1459): MCB1EB_RS00285 (WP_045363851.1, 405 aa), MCB1EB_RS01100 (WP_045363506.1, 408 aa), MCB1EB_RS06985 (WP_045361817.1, 384 aa)
- GspL, Type II secretion system/type IV pilus alignment protein GspL/PulL/PilM (COG4972): MCB1EB_RS01425 (WP_052393849.1, 339 aa)
- GspN, Type II secretion system protein GspN/PulN (COG6001): MCB1EB_RS00330 (WP_045366083.1, 259 aa)
- GspO, Type II secretion system/type IV prepilin peptidase GspO/PulO/PilD (COG1989): MCB1EB_RS01095 (WP_045363509.1, 317 aa)
- GspO, Type II secretion system/type IV prepilin peptidase GspO/PulO/PilD (COG2165): MCB1EB_RS00295 (WP_045366091.1, 151 aa), MCB1EB_RS00300 (WP_126353806.1, 173 aa)
- ComE, Type II secretion system/DNA uptake membrane channel ComE/HofQ (COG4796): MCB1EB_RS01435 (WP_052393848.1, 448 aa)
- PulJ, Type II secretion system protein PulJ/XcpW (COG4795): MCB1EB_RS00310 (WP_045363842.1, 221 aa)
- PilA, Type IV pilus major pilin PilA (COG4969): MCB1EB_RS10135 (WP_052393961.1, 196 aa)
- PilE, Type IV pilus minor pilin/pseudopilin PilE (COG4968): MCB1EB_RS02875 (WP_269471771.1, 192 aa)
- PilF, Type IV pilus assembly pilotin PilF, contains TPR repeats (COG3063): MCB1EB_RS03770 (WP_045362878.1, 130 aa)
- PilW, Type IV pilus minor pilin/pseudopilin PilW (COG4966): MCB1EB_RS02865 (WP_232034138.1, 302 aa)
- PilX, Type IV pilus assembly protein PilX (COG4726): MCB1EB_RS02870 (WP_052393798.1, 185 aa)
Not found in this genome: EpsS (COG6003), GspC (COG3031), GspM (COG3166), GspS (COG6002), PilO (COG3167), FimV (COG3170), PilJ (COG6004), PilT (COG2805), PilV (COG4967), PilY1 (COG3419), PilX2 (COG6006), PilY2 (COG6005)
